# Protein modification > glycosylation > N-linked glycosylation > dolichol-phosphate biosynthesis

Organism: Lonicera japonica
Source: MapMan bin assignment (PLAZA 5.0)

Protein modification > glycosylation > N-linked glycosylation > dolichol-phosphate biosynthesis > polyprenol reductase (PPRD) (1):
Lj5A188T38

Protein modification > glycosylation > N-linked glycosylation > dolichol-phosphate biosynthesis > dehydro-dolichyl diphosphate synthase (DPS) (2):
Lj2A76T77, Lj2A1081T43

Protein modification > glycosylation > N-linked glycosylation > dolichol-phosphate biosynthesis > cis-prenyltransferase (LEW1) (1):
Lj5C198G20

Protein modification > glycosylation > N-linked glycosylation > dolichol-phosphate biosynthesis > dolichol kinase (DOK) (1):
Lj1A206T59

Identifier: 18.1.1.1
Parent bin: Protein modification > glycosylation > N-linked glycosylation
Child terms with annotated genes: Protein modification > glycosylation > N-linked glycosylation > dolichol-phosphate biosynthesis > polyprenol reductase (PPRD) (1); Protein modification > glycosylation > N-linked glycosylation > dolichol-phosphate biosynthesis > dehydro-dolichyl diphosphate synthase (DPS) (2); Protein modification > glycosylation > N-linked glycosylation > dolichol-phosphate biosynthesis > cis-prenyltransferase (LEW1) (1); Protein modification > glycosylation > N-linked glycosylation > dolichol-phosphate biosynthesis > dolichol kinase (DOK) (1)
